# Cell wall organisation > cellulose > cellulose modification > class-C endo-1,4-beta-glucanase

Organism: Acer truncatum
Source: MapMan bin assignment (PLAZA 5.0)

Genes assigned to this bin (2):
- Atru.chr11.1169
- Atru.chr9.2006

Identifier: 21.1.3.2
Parent bin: Cell wall organisation > cellulose > cellulose modification
